L-glutamate degradation via mesaconate pathway in Bordetella genomosp. 13

Class: Amino-acid degradation. Proteins placed by automatic annotation (unreviewed entries).

Sub-pathway: acetate and pyruvate from L-glutamate
Step 2 of 4: methylaspartate ammonia-lyase (EC 4.3.1.2). Genes: CAL15_20690 (A0A1W6ZLA5)
  (2S,3S)-3-methyl-L-aspartate = mesaconate + NH4(+) [RHEA:12829]
